Polycomb repressive complex - Serpula lacrymans
KEGG pathway sla03083
Organism: Serpula lacrymans (Eukaryotes > Fungi > Basidiomycetes > Agaricomycetes)
The steps and any description are KEGG's general ones. This genome's genes are matched to them by orthology.
Only part of this genome's gene assignments is listed here.
Class: Genetic Information Processing > Chromosome

[Genes]
- SERLADRAFT_398215: hypothetical protein [K03094]
- SERLADRAFT_349302: hypothetical protein [K03115]
- SERLADRAFT_452574: hypothetical protein [K06067; EC 3.5.1.98]
- SERLADRAFT_458766: hypothetical protein [K06067; EC 3.5.1.98]
- SERLADRAFT_462682: hypothetical protein [K06067; EC 3.5.1.98]
- SERLADRAFT_379210: hypothetical protein [K06689; EC 2.3.2.23]
- SERLADRAFT_356138: glycosyltransferase family 41 protein [K09667; EC 2.4.1.255]
- SERLADRAFT_361173: hypothetical protein [K11805]
- SERLADRAFT_452101: hypothetical protein [K11838; EC 3.4.19.12]
- SERLADRAFT_365232: peptidase C19, ubiquitin carboxyl-terminal hydrolase 2 [K11844; EC 3.4.19.12]
- SERLADRAFT_446745: hypothetical protein [K14827]
